Inositol phosphate metabolism - Nostocoides sp. HKS02
KEGG pathway teh00562
Organism: Nostocoides sp. HKS02 (Prokaryotes > Bacteria > Actinomycetota > Nostocoides)
Projected from a reference pathway through KEGG orthologs, so not all of it need apply to this organism.
Class: Metabolism > Carbohydrate metabolism

Reactions
1D-myo-Inositol 3-phosphate => myo-Inositol. 1D-myo-Inositol 3-phosphate + H2O <=> myo-Inositol + Orthophosphate (R01187, EC 3.1.3.25). Catalysed by myo-inositol-1(or 4)-monophosphatase: GKE56_06160.
1-Phosphatidyl-D-myo-inositol => Inositol 1-phosphate. 1-Phosphatidyl-D-myo-inositol + H2O <=> Inositol 1-phosphate + 1,2-Diacyl-sn-glycerol (R03332, EC 3.1.4.3). Catalysed by phospholipase C: GKE56_07005, GKE56_02975.
Inositol 1-phosphate => myo-Inositol. Inositol 1-phosphate + H2O <=> myo-Inositol + Orthophosphate (R01185, EC 3.1.3.25). Catalysed by myo-inositol-1(or 4)-monophosphatase: GKE56_06160.
myo-Inositol <=> 2,4,6/3,5-Pentahydroxycyclohexanone. myo-Inositol + NAD+ <=> 2,4,6/3,5-Pentahydroxycyclohexanone + NADH + H+ (R01183, EC 1.1.1.18). Catalysed by myo-inositol 2-dehydrogenase / D-chiro-inositol 1-dehydrogenase: GKE56_13165.
2,4,6/3,5-Pentahydroxycyclohexanone <=> 3D-3,5/4-Trihydroxycyclohexane-1,2-dione. 2,4,6/3,5-Pentahydroxycyclohexanone <=> 3D-3,5/4-Trihydroxycyclohexane-1,2-dione + H2O (R02782, EC 4.2.1.44). Catalysed by inosose dehydratase: GKE56_13170, GKE56_07345.
3D-3,5/4-Trihydroxycyclohexane-1,2-dione => 5-Deoxy-D-glucuronate. 3D-3,5/4-Trihydroxycyclohexane-1,2-dione + H2O <=> 5-Deoxy-D-glucuronate (R08603, EC 3.7.1.22). Catalysed by 3D-(3,5/4)-trihydroxycyclohexane-1,2-dione acylhydrolase (decyclizing): iolD (GKE56_13190).
5-Deoxy-D-glucuronate <=> 2-Deoxy-5-keto-D-gluconic acid (R08503, EC 5.3.1.30). Catalysed by 5-deoxy-glucuronate isomerase: iolB (GKE56_13185).
2-Deoxy-5-keto-D-gluconic acid => 2-Deoxy-5-keto-D-gluconic acid 6-phosphate. 2-Deoxy-5-keto-D-gluconic acid + ATP <=> 2-Deoxy-5-keto-D-gluconic acid 6-phosphate + ADP (R05661, EC 2.7.1.92). Catalysed by 5-dehydro-2-deoxygluconokinase: iolC (GKE56_13175).
3-Oxopropanoate => Acetyl-CoA. 3-Oxopropanoate + CoA + NAD+ <=> Acetyl-CoA + CO2 + NADH + H+ (R00705, EC 1.2.1.18, 1.2.1.27). Catalysed by malonate-semialdehyde dehydrogenase (acetylating) / methylmalonate-semialdehyde dehydrogenase: mmsA (GKE56_12270).
3-Oxopropanoate => Acetyl-CoA. 3-Oxopropanoate + CoA + NADP+ <=> Acetyl-CoA + CO2 + NADPH + H+ (R00706, EC 1.2.1.18). Catalysed by malonate-semialdehyde dehydrogenase (acetylating) / methylmalonate-semialdehyde dehydrogenase: mmsA.
Glycerone phosphate => D-Glyceraldehyde 3-phosphate. D-Glyceraldehyde 3-phosphate <=> Glycerone phosphate (R01015, EC 5.3.1.1). Catalysed by triosephosphate isomerase (TIM): GKE56_04045.
myo-Inositol 4-phosphate => myo-Inositol. myo-Inositol 4-phosphate + H2O <=> myo-Inositol + Orthophosphate (R01186, EC 3.1.3.25). Catalysed by myo-inositol-1(or 4)-monophosphatase: GKE56_06160.
1D-chiro-Inositol <=> 1-Keto-D-chiro-inositol. 1D-chiro-Inositol + NAD+ <=> 1-Keto-D-chiro-inositol + NADH + H+ (R09951, EC 1.1.1.369). Catalysed by myo-inositol 2-dehydrogenase / D-chiro-inositol 1-dehydrogenase: GKE56_13165.

Other genes on the map
GKE56_07000: phosphoesterase [K21302; EC 3.1.3.64]
